One subsystem of AGORA2 Lactobacillus gasseri ERR1204024, a genome-scale metabolic model of Lactobacillus gasseri ERR1204024, version 2.01: 6 reactions and 5 genes.
Reactions are grouped by the subsystem they have in other AGORA2 strains.

1. D-Fructose 1-Phosphate D-Glyceraldehyde-3-Phosphate-Lyase, EC 4.1.2.13
   D-Fructose 1-phosphate <=> Dihydroxyacetone phosphate + D-Glyceraldehyde  (cytoplasm)
   Genes: ERR1204024.contigs.RAST.CDS.134

2. Hexokinase (D-Mannose:ATP), EC 2.7.1.1, 2.7.1.7
   ATP + D-Mannose => ADP + H+ + D-Mannose 6-phosphate  (cytoplasm)

3. Mannose-6-Phosphate Isomerase, EC 5.3.1.8
   D-Mannose 6-phosphate <=> D-Fructose 6-phosphate  (cytoplasm)
   Genes: ERR1204024.contigs.RAST.CDS.741

4. D-Fructose-6-phosphate D-erythrose-4-phosphate-lyase, EC 4.1.2.22
   D-Fructose 6-phosphate + phosphate => Acetyl phosphate + D-Erythrose 4-phosphate + H2O  (cytoplasm)
   Genes: ERR1204024.contigs.RAST.CDS.1029

5. Hexokinase (D-Fructose:ATP), EC 2.7.1.1, 2.7.1.4
   ATP + D-Fructose => ADP + D-Fructose 6-phosphate + H+  (cytoplasm)
   Genes: ERR1204024.contigs.RAST.CDS.1591

6. Alpha-galactosidase (EC 3.2.1.22)
   H2O + mannotriose (beta-1,4) <=> D-Galactose + Melibiose  (cytoplasm)
   Genes: ERR1204024.contigs.RAST.CDS.1828

Subsystem: Fructose and mannose metabolism